Protein biosynthesis > organellar translation machinery > plastidial ribosome biogenesis > large ribosomal subunit proteome > component *(bL20c)
Solanum tuberosum, MapMan bin assignment (Mercator4 v7, UniTato)

Identifier: 17.6.2.2.18
Parent bin: Protein biosynthesis > organellar translation machinery > plastidial ribosome biogenesis > large ribosomal subunit proteome

Genes assigned to this bin (1):
- Sotub01g017150
